Lysine biosynthesis - Thioclava electrotropha
KEGG pathway tec00300
Organism: Thioclava electrotropha (Prokaryotes > Bacteria > Alphaproteobacteria > Thioclava)
The steps and any description are KEGG's general ones. This genome's genes are matched to them by orthology.
Class: Metabolism > Amino acid metabolism

Lysine biosynthesis, succinyl-DAP pathway, aspartate => lysine (module M00016, complete in this genome)
Step 1: L-Aspartate => 4-Phospho-L-aspartate. ATP + L-Aspartate <=> ADP + 4-Phospho-L-aspartate (R00480, EC 2.7.2.4). Catalysed by aspartate kinase: AKL02_002655, AKL02_002725.
Step 2: 4-Phospho-L-aspartate => L-Aspartate 4-semialdehyde. L-Aspartate 4-semialdehyde + Orthophosphate + NADP+ <=> 4-Phospho-L-aspartate + NADPH + H+ (R02291, EC 1.2.1.11). Catalysed by aspartate-semialdehyde dehydrogenase: AKL02_014030.
Step 3: L-Aspartate 4-semialdehyde => (2S,4S)-4-Hydroxy-2,3,4,5-tetrahydrodipicolinate. L-Aspartate 4-semialdehyde + Pyruvate <=> (2S,4S)-4-Hydroxy-2,3,4,5-tetrahydrodipicolinate + H2O (R10147, EC 4.3.3.7). Catalysed by 4-hydroxy-tetrahydrodipicolinate synthase: AKL02_002120.
Step 4: (2S,4S)-4-Hydroxy-2,3,4,5-tetrahydrodipicolinate => 2,3,4,5-Tetrahydrodipicolinate. 2,3,4,5-Tetrahydrodipicolinate + NAD+ + H2O <=> (2S,4S)-4-Hydroxy-2,3,4,5-tetrahydrodipicolinate + NADH + H+ (R04198, EC 1.17.1.8). Catalysed by 4-hydroxy-tetrahydrodipicolinate reductase: AKL02_018995. Alternatively: 2,3,4,5-Tetrahydrodipicolinate + NADP+ + H2O <=> (2S,4S)-4-Hydroxy-2,3,4,5-tetrahydrodipicolinate + NADPH + H+ (R04199, EC 1.17.1.8). Catalysed by 4-hydroxy-tetrahydrodipicolinate reductase: AKL02_018995.
Step 5: 2,3,4,5-Tetrahydrodipicolinate => N-Succinyl-2-L-amino-6-oxoheptanedioate. Succinyl-CoA + 2,3,4,5-Tetrahydrodipicolinate + H2O <=> CoA + N-Succinyl-2-L-amino-6-oxoheptanedioate (R04365, EC 2.3.1.117). Catalysed by 2,3,4,5-tetrahydropyridine-2,6-dicarboxylate N-succinyltransferase: dapD (AKL02_019170).
Step 6: N-Succinyl-2-L-amino-6-oxoheptanedioate <=> N-Succinyl-LL-2,6-diaminoheptanedioate. N-Succinyl-LL-2,6-diaminoheptanedioate + 2-Oxoglutarate <=> N-Succinyl-2-L-amino-6-oxoheptanedioate + L-Glutamate (R04475, EC 2.6.1.17). Catalysed by acetylornithine/N-succinyldiaminopimelate aminotransferase: AKL02_005330.
Step 7: N-Succinyl-LL-2,6-diaminoheptanedioate => LL-2,6-Diaminoheptanedioate. N-Succinyl-LL-2,6-diaminoheptanedioate + H2O <=> Succinate + LL-2,6-Diaminoheptanedioate (R02734, EC 3.5.1.18). Catalysed by succinyl-diaminopimelate desuccinylase: AKL02_001880, dapE (AKL02_018785).
Step 8: LL-2,6-Diaminoheptanedioate <=> meso-2,6-Diaminoheptanedioate (R02735, EC 5.1.1.7). Catalysed by diaminopimelate epimerase: AKL02_000780.
Step 9: meso-2,6-Diaminoheptanedioate => L-Lysine. meso-2,6-Diaminoheptanedioate <=> L-Lysine + CO2 (R00451, EC 4.1.1.20). Catalysed by diaminopimelate decarboxylase: lysA (AKL02_016965).

Further reactions
* meso-2,6-Diaminoheptanedioate => UDP-N-acetylmuramoyl-L-alanyl-gamma-D-glutamyl-meso-2,6-diaminopimelate. ATP + UDP-N-acetylmuramoyl-L-alanyl-D-glutamate + meso-2,6-Diaminoheptanedioate <=> ADP + Orthophosphate + UDP-N-acetylmuramoyl-L-alanyl-gamma-D-glutamyl-meso-2,6-diaminopimelate (R02788, EC 6.3.2.13). Catalysed by UDP-N-acetylmuramoyl-L-alanyl-D-glutamate--2,6-diaminopimelate ligase: AKL02_006990.
* UDP-N-acetylmuramoyl-L-alanyl-gamma-D-glutamyl-meso-2,6-diaminopimelate => UDP-N-acetylmuramoyl-L-alanyl-D-glutamyl-6-carboxy-L-lysyl-D-alanyl-D-alanine. ATP + UDP-N-acetylmuramoyl-L-alanyl-gamma-D-glutamyl-meso-2,6-diaminopimelate + D-Alanyl-D-alanine <=> ADP + Orthophosphate + UDP-N-acetylmuramoyl-L-alanyl-D-glutamyl-6-carboxy-L-lysyl-D-alanyl-D-alanine (R04617, EC 6.3.2.10). Catalysed by UDP-N-acetylmuramoyl-tripeptide--D-alanyl-D-alanine ligase: murF (AKL02_006995), AKL02_020435.
* L-Homoserine <=> L-Aspartate 4-semialdehyde. L-Homoserine + NAD+ <=> L-Aspartate 4-semialdehyde + NADH + H+ (R01773, EC 1.1.1.3). Catalysed by homoserine dehydrogenase: AKL02_005855.
* L-Homoserine <=> L-Aspartate 4-semialdehyde. L-Homoserine + NADP+ <=> L-Aspartate 4-semialdehyde + NADPH + H+ (R01775, EC 1.1.1.3). Catalysed by homoserine dehydrogenase: AKL02_005855.

Modules complete in this genome
* Lysine biosynthesis, succinyl-DAP pathway, aspartate => lysine (M00016)
